Organism: Rattus norvegicus (translated from human by orthology)
Evidence: text mining, prediction, high-throughput screens or automatic expansion of pathway diagrams; not curated as such by hand

Text-mined or predicted regulation:
A6JIQ4 induces transcription of [this gene product] [GEREDB; PMID 12611894]
Transcription factors without a cited paper, each regulates transcription of [this gene product]: A0A0G2JSI8 [RegNetwork, TRED, DoRothEA confidence D]; A0A8I5ZMQ8, Egr1, Foxa1, Hnf4a, Tfap2c [PAZAR, DoRothEA confidence D]; Tp53 [IntAct, DoRothEA confidence D]

Target: Cpt1b
Identifier: Q63704
Protein name: Carnitine O-palmitoyltransferase 1, muscle isoform